Organism: Mus musculus (translated from human by orthology)

Regulation collected from pathway and interaction resources:
1. Cdk9 (Cyclin-dependent kinase 9) acts on [this gene product] [HINT, HPRD, PhosphoPoint; PMID 20153263, 21729782, 23471103, 24843025, 32707033, 33961781, 12065898]
2. Atm (Serine-protein kinase ATM) acts on [this gene product] [SPIKE; PMID 17525332]
3. Atr acts on [this gene product] [SPIKE; PMID 18077418]
4. Binding partners, no direction known: Ccnt1 [HINT, HPRD, IntAct; PMID 20153263, 21729782, 23471103, 24727379, 24843025, 27731797, 30514815, 33961781, 12065898]; Med26 [HINT, SPIKE; PMID 15175163, 21729782, 17145710]; Mllt1 [HINT, HPRD, IntAct, Lit-BM-17, SPIKE; PMID 15856011, 20153263, 21729782, 21873227, 33961781, 20431927, 25921070]; Mllt3 [HINT, SPIKE; PMID 20153263, 21729782, 21873227]; Siah1a [HPRD, LMPID, SPIKE; PMID 16189514, 15459319, 17145710]; Traf2 [HPRD, SPIKE; PMID 16189514, 17145710]

Target: Aff4
Identifier: Q9ESC8
Protein name: AF4/FMR2 family member 4